One subsystem of KBase model GCF_000017845.1, a genome-scale metabolic model of Crocosphaera subtropica ATCC 51142: 11 reactions and 12 genes.
The model file names no subsystems; reactions are grouped by the subsystem or pathway that their identifiers have in BiGG, VMH, KEGG or MetaCyc, so a group may be only a fragment of its pathway.

- Acetyl-CoA + L-Serine -> CoA + O-Acetyl-L-serine in the cytosol. acetyl-CoA:L-serine O-acetyltransferase (EC 2.3.1.30), encoded by CCE_RS02650 and CCE_RS18330.
- H2S + O-Acetyl-L-serine -> Acetate + L-Cysteine in the cytosol. O3-acetyl-L-serine:hydrogen-sulfide 2-amino-2-carboxyethyltransferase (EC 2.5.1.47, 2.5.1.65), encoded by CCE_RS06960 or CCE_RS01000.
- Phosphate + 5-Methylthioadenosine <-> Adenine + methylthioribose-1-phosphate in the cytosol. S-methyl-5'-thioadenosine:phosphate S-methyl-5-thio-alpha-D-ribosyl-transferase (EC 2.4.2.28), encoded by CCE_RS05605.
- methylthioribose-1-phosphate <-> methylthioribulose-1-phosphate in the cytosol. 5-Methylthio-5-deoxy-D-ribose-1-phosphate ketol-isomerase (EC 5.3.1.23), encoded by CCE_RS11045.
- H2O + S-Adenosyl-homocysteine <-> Homocysteine + Adenosine in the cytosol. S-Adenosyl-L-homocysteine hydrolase (EC 3.3.1.1), encoded by CCE_RS03980.
- Homocysteine + 5-Methyltetrahydropteroyltri-L-glutamate <-> L-Methionine + Tetrahydropteroyltri-L-glutamate in the cytosol. 5-Methyltetrahydropteroyltri-L-glutamate:L-homocysteine S-methyltransferase (EC 2.1.1.14), encoded by CCE_RS22680.
- H2O + ATP + L-Methionine -> Phosphate + PPi + S-Adenosyl-L-methionine + H+ in the cytosol. ATP:L-methionine S-adenosyltransferase (EC 2.5.1.6), encoded by CCE_RS08625.
- H2O + L-Methionine + trdox <-> L-Methionine S-oxide + trdrd in the cytosol. L-methionine:oxidized-thioredoxin S-oxidoreductase (EC 1.8.4.13, 1.8.4.14), encoded by CCE_RS11495 and CCE_RS12590.
- Homocysteine + 5-Methyltetrahydrofolate <-> L-Methionine + Tetrahydrofolate in the cytosol. 5-Methyltetrahydrofolate:L-homocysteine S-methyltransferase (EC 2.1.1.13), encoded by CCE_RS00370.
- Acetyl-CoA + L-Homoserine -> CoA + O-Acetyl-L-homoserine in the cytosol. Acetyl-CoA:L-homoserine O-acetyltransferase (EC 2.3.1.31), no gene assigned.
- H2S + O-Acetyl-L-homoserine -> Acetate + Homocysteine in the cytosol. O-acetyl-L-homoserine:hydrogen sulfide S-(3-amino-3-carboxypropyl)transferase (EC 2.5.1.49, 4.2.99.10), no gene assigned.

Subsystem: Cysteine and methionine metabolism